Pyridoxal phosphate biosynthesis in Thioalkalivibrio nitratireducens DSM 14787

Genome GCF_000321415.2 (Gammaproteobacteria); 5 of 8 orthologous groups present.

- PdxB, 4-phosphoerythronate dehydrogenase (COG1052; EC 1.1.1.290): TVNIR_RS09925 (WP_015258895.1, 320 aa), TVNIR_RS17865 (WP_043739922.1, 335 aa)
  4-phospho-D-erythronate + NAD(+) = (R)-3-hydroxy-2-oxo-4-phosphooxybutanoate + NADH + H(+)
- dxs, Deoxyxylulose-5-phosphate synthase (COG1154; EC 2.2.1.7): TVNIR_RS16250 (WP_043739853.1, 638 aa)
  D-glyceraldehyde 3-phosphate + pyruvate + H(+) = 1-deoxy-D-xylulose 5-phosphate + CO2
- pdxA, 4-hydroxy-L-threonine phosphate dehydrogenase PdxA (COG1995; EC 1.1.1.262): TVNIR_RS10370 (WP_015258986.1, 347 aa)
  4-(phosphooxy)-L-threonine + NAD(+) = 3-amino-2-oxopropyl phosphate + CO2 + NADH
- pdxJ, Pyridoxine 5'-phosphate synthase PdxJ (COG0854; EC 2.6.99.2): TVNIR_RS03865 (WP_015257664.1, 254 aa)
  3-amino-2-oxopropyl phosphate + 1-deoxy-D-xylulose 5-phosphate = pyridoxine 5'-phosphate + phosphate + 2 H2O + H(+)
- pdxH, Pyridoxine/pyridoxamine 5'-phosphate oxidase (COG0259; EC 1.4.3.5): TVNIR_RS07180 (WP_015258329.1, 214 aa)
  (1) pyridoxamine 5'-phosphate + O2 + H2O = pyridoxal 5'-phosphate + H2O2 + NH4(+). (2) pyridoxine 5'-phosphate + O2 = pyridoxal 5'-phosphate + H2O2
Not found in this genome: pdxK (COG2240), SNZ1 (COG0214), SNZ2 (COG0311)
